Pathway: Biosynthesis of various antibiotics - Sulfurimicrobium lacus skT11
KEGG pathway slac00998
Organism: Sulfurimicrobium lacus skT11 (Prokaryotes > Bacteria > Betaproteobacteria > Sulfurimicrobium)
The steps and any description are KEGG's general ones. This genome's genes are matched to them by orthology.
Only part of this genome's gene assignments is listed here.
Class: Metabolism > Biosynthesis of other secondary metabolites

## Reactions
Anthraniloyl-CoA => 2-Methylquinolin-4-ol. Anthraniloyl-CoA + 2 Malonyl-CoA <=> 2-Methylquinolin-4-ol + 3 CO2 + 3 CoA (R12049, EC 2.3.1.-). Catalysed by acyl carrier protein: acpP (SKTS_19890).
